Organism: Zostera marina
Source: MapMan bin assignment (PLAZA 5.0)

Genes assigned to this bin (1):
- Zosma03g30045

MapMan bin: Protein translocation > nucleus > nucleocytoplasmic transport > nuclear pore complex (NPC) > outer ring > scaffold nucleoporin (ALADIN)
Identifier: 23.5.1.1.1.8
Parent bin: Protein translocation > nucleus > nucleocytoplasmic transport > nuclear pore complex (NPC) > outer ring
